EMBL GEMs Agrobacterium albertimagni AOL15: Carbohydrates and related molecules
Organism: Agrobacterium albertimagni AOL15
7 reactions and 6 genes.
The model file names no subsystems; reactions are grouped by the subsystem or pathway that their identifiers have in BiGG, VMH, KEGG or MetaCyc, so a group may be only a fragment of its pathway.

- L-Arabinose + H+ + NADPH <=> NADP+ + L Arabinitol in the cytosol. Arabinose reductase (EC 1.1.1.2, 1.1.1.21), encoded by WP_006724288.1.
- H2O + Formamide => Formate + Ammonium in the cytosol. FORAMD (EC 3.5.1.49), encoded by WP_006727101.1.
- D Galactarate => H2O + 5 Dehydro 4 deoxy D glucarate in the cytosol. Galactarate dehydratase (EC 4.2.1.42), encoded by WP_006724373.1.
- 5 Dehydro 4 deoxy D glucarate => Pyruvate + 2 Hydroxy 3 oxopropanoate in the cytosol. 5 dehydro 4 deoxyglucarate aldolase (EC 4.1.2.20), no gene assigned.
- (R)-Glycerate + NAD+ <=> H+ + NADH + 2 Hydroxy 3 oxopropanoate in the cytosol. 2 hydroxy 3 oxopropionate reductase  NAD (EC 1.1.1, 1.1.1.60), encoded by WP_006726044.1.
- 3 H2O + Alpha L Arabinan => 3 L-Arabinose in the extracellular space. Alpha N arabinofuranosidase, encoded by WP_006724880.1.
- 2 H2O + Dextrin => 2 D-Glucose in the cytosol. Maltodextrin glucosidase  dextrin, encoded by WP_006725725.1.

Genes: WP_006724288.1, WP_006727101.1, WP_006724373.1, WP_006726044.1, WP_006724880.1, WP_006725725.1